Organism: Amycolatopsis panacis. Proteins placed by automatic annotation (unreviewed entries).

Other members. Genes: efp (D5S19_21880, A0A419HZ22)

Pathway: polypeptide chain elongation (protein biosynthesis) in Amycolatopsis panacis.
